Glycogen biosynthesis in Agrobacterium bohemicum

Class: Glycan biosynthesis. Proteins placed by automatic annotation (unreviewed entries).

Member: glucose-1-phosphate adenylyltransferase (EC 2.7.7.27). Genes: glgC (ATO67_15165, A0A135NXI8)
  alpha-D-glucose 1-phosphate + ATP + H(+) = ADP-alpha-D-glucose + diphosphate [RHEA:12120]
Member: starch synthase (EC 2.4.1.21). Genes: glgA (ATO67_15170, A0A135NXG7)
  [(1->4)-alpha-D-glucosyl](n) + ADP-alpha-D-glucose = [(1->4)-alpha-D-glucosyl](n+1) + ADP + H(+) [RHEA:18189]
Other members. Genes: glgB (ATO67_15160, A0A135NXJ3)
